# Two-component system - Streptomyces luomodiensis
KEGG pathway sluo02020
Organism: Streptomyces luomodiensis (Prokaryotes > Bacteria > Actinomycetota > Streptomyces)
Projected from a reference pathway through KEGG orthologs, so not all of it need apply to this organism.
Class: Environmental Information Processing > Signal transduction

Two-component signal transduction systems enable bacteria to sense, respond, and adapt to changes in their environment or in their intracellular state. Each two-component system consists of a sensor protein-histidine kinase (HK) and a response regulator (RR). In the prototypical two-component pathway, the sensor HK phosphorylates its own conserved His residue in response to a signal(s) in the environment. Subsequently, the phosphoryl group of HK is transferred onto a specific Asp residue on the RR. The activated RR can then effect changes in cellular physiology, often by regulating gene expression. Two-component pathways thus often enable cells to sense and respond to stimuli by inducing changes in transcription.

Interactions and regulation (reference wiring, genes placed by orthology)
- Orthophosphate is linked to PS467_19440 [senX3] (relation type not given).
- PS467_19440 [senX3] activates PS467_19435 [regX3] by phosphorylation.
- PS467_19435 [regX3] induces expression of pstS/PS467_28540 [pstS] and PS467_19440 [senX3].
- Potassium cation activates PS467_30455 [kdpD].
- PS467_30455 [kdpD] activates PS467_30460 [kdpE] by phosphorylation.
- PS467_30460 [kdpE] induces expression of kdpA, kdpB and PS467_37790 [kdpC].
- PS467_13190 [desK]/PS467_16190 [desK]/PS467_22310 [desK] activates PS467_13195 [desR]/PS467_16195 [desR]/PS467_22305 [desR] by phosphorylation.
- PS467_04695 [mprB]/PS467_22920 [mprB] activates PS467_04700 [mprA]/PS467_22915 [mprA]/PS467_22925 [mprA] by phosphorylation.
- PS467_04700 [mprA]/PS467_22915 [mprA]/PS467_22925 [mprA] induces expression of PS467_20815 [pepD]/PS467_22910 [pepD]/PS467_26820 [pepD].
- CO is linked to PS467_05155 [devS]/PS467_07040 [devS]/PS467_20990 [devS] (relation type not given).
- PS467_05155 [devS]/PS467_07040 [devS]/PS467_20990 [devS] activates PS467_05145 [devR]/PS467_21595 [devR] by phosphorylation.
- Nitric oxide is linked to PS467_05155 [devS]/PS467_07040 [devS]/PS467_20990 [devS] (relation type not given).
- mtrB/PS467_17970 [mtrB] activates mtrA by phosphorylation.
- mtrA induces expression of dnaA.
- PS467_29315 [glnD] activates PS467_13435 [glnB]/PS467_29310 [glnB].

Genes
- PS467_05635: alkaline phosphatase D family protein [K01113; EC 3.1.3.1]
- PS467_13055: alkaline phosphatase D family protein [K01113; EC 3.1.3.1]
- PS467_19440: ATP-binding protein [K07768; EC 2.7.13.3]
- PS467_19435: response regulator transcription factor [K07776]
- pstS (PS467_22760): (GenBank) phosphate ABC transporter substrate-binding protein PstS [K02040]
- PS467_28540: substrate-binding domain-containing protein [K02040]
- whiG (PS467_29410): (GenBank) RNA polymerase sigma factor WhiG [K02405]
- PS467_30455: sensor histidine kinase KdpD [K07646; EC 2.7.13.3]
- PS467_30460: response regulator [K07667]
- kdpA (PS467_37800): (GenBank) potassium-transporting ATPase subunit KdpA [K01546]
- kdpB (PS467_37795): (GenBank) potassium-transporting ATPase subunit KdpB [K01547; EC 7.2.2.6]
- PS467_37790: potassium-transporting ATPase subunit C [K01548]
- PS467_35200: tripartite tricarboxylate transporter substrate binding protein [K07795]
- PS467_11455: COX15/CtaA family protein [K02259; EC 1.17.99.9]
- PS467_04695: HAMP domain-containing sensor histidine kinase [K07653; EC 2.7.13.3]
- PS467_22920: HAMP domain-containing sensor histidine kinase [K07653; EC 2.7.13.3]
- PS467_04700: response regulator transcription factor [K07669]
- PS467_22915: response regulator transcription factor [K07669]
- PS467_22925: response regulator transcription factor [K07669]
- PS467_20815: trypsin-like peptidase domain-containing protein [K08372; EC 3.4.21.-]
- PS467_22910: trypsin-like peptidase domain-containing protein [K08372; EC 3.4.21.-]
- PS467_26820: trypsin-like peptidase domain-containing protein [K08372; EC 3.4.21.-]
- mtrB (PS467_17315): (GenBank) MtrAB system histidine kinase MtrB [K07654; EC 2.7.13.3]
- PS467_17970: HAMP domain-containing sensor histidine kinase [K07654; EC 2.7.13.3]
- mtrA (PS467_17320): (GenBank) two-component system response regulator MtrA [K07670]
- dnaA (PS467_21310): (GenBank) chromosomal replication initiator protein DnaA [K02313]
- PS467_06600: M15 family metallopeptidase [K08641; EC 3.4.13.22]
- PS467_12900: endonuclease/exonuclease/phosphatase family protein [K18353]
- PS467_38295: endonuclease/exonuclease/phosphatase family protein [K18353]
- PS467_31660: CoA ester lyase [K01644; EC 4.1.3.34]
- PS467_38800: CoA ester lyase [K01644; EC 4.1.3.34]
- PS467_39155: CoA ester lyase [K01644; EC 4.1.3.34]
- PS467_16950: NAD-dependent malic enzyme [K00027; EC 1.1.1.38]
- PS467_27570: NADP-dependent malic enzyme [K00027; EC 1.1.1.38]
- PS467_41480: NAD-dependent malic enzyme [K00027; EC 1.1.1.38]
- PS467_32690: 2-hydroxycarboxylate transporter family protein [K11616]
- PS467_11845: nitrate reductase subunit alpha [K00370; EC 1.7.5.1, 1.7.99.-]
- narH (PS467_11840): (GenBank) nitrate reductase subunit beta [K00371; EC 1.7.5.1, 1.7.99.-]
- narI (PS467_11830): (GenBank) respiratory nitrate reductase subunit gamma [K00374; EC 1.7.5.1, 1.7.99.-]
- narJ (PS467_11835): (GenBank) nitrate reductase molybdenum cofactor assembly chaperone [K00373]
- PS467_32455: HAMP domain-containing sensor histidine kinase [K07675; EC 2.7.13.3]
- PS467_13190: histidine kinase [K07778; EC 2.7.13.3]
- PS467_16190: histidine kinase [K07778; EC 2.7.13.3]
- PS467_22310: histidine kinase [K07778; EC 2.7.13.3]
- PS467_13195: response regulator transcription factor [K07693]
- PS467_16195: response regulator transcription factor [K07693]
- PS467_22305: response regulator transcription factor [K07693]
- PS467_05155: GAF domain-containing protein [K07682; EC 2.7.13.3]
- PS467_07040: GAF domain-containing protein [K07682; EC 2.7.13.3]
- PS467_20990: GAF domain-containing protein [K07682; EC 2.7.13.3]
- PS467_05145: response regulator transcription factor [K07695]
- PS467_21595: response regulator transcription factor [K07695]
- PS467_09395: hypothetical protein [K02651]
- PS467_26280: hypothetical protein [K02651]
- cpaB (PS467_26250): (GenBank) Flp pilus assembly protein CpaB [K02279]
- PS467_26255: AAA family ATPase [K02282]
- PS467_09410: ATPase, T2SS/T4P/T4SS family [K02283; EC 7.4.2.8]
- PS467_20090: TadA family conjugal transfer-associated ATPase [K02283; EC 7.4.2.8]
- PS467_26265: CpaF family protein [K02283; EC 7.4.2.8]
- PS467_09405: type II secretion system F family protein [K12510]
- PS467_20085: type II secretion system F family protein [K12510]
- PS467_26270: type II secretion system F family protein [K12510]
- PS467_09400: type II secretion system F family protein [K12511]
- PS467_20080: type II secretion system F family protein [K12511]
- PS467_26275: DUF5936 domain-containing protein [K12511]
- PS467_29315: [protein-PII] uridylyltransferase [K00990; EC 2.7.7.59]
- PS467_13435: P-II family nitrogen regulator [K04751]
- PS467_29310: P-II family nitrogen regulator [K04751]
- PS467_04715: glutamine synthetase family protein [K01915; EC 6.3.1.2]
- glnA (PS467_12665): (GenBank) type I glutamate--ammonia ligase [K01915; EC 6.3.1.2]
- glnA (PS467_12880): (GenBank) type I glutamate--ammonia ligase [K01915; EC 6.3.1.2]
- PS467_33185: glutamine synthetase family protein [K01915; EC 6.3.1.2]
- PS467_06810: thiolase domain-containing protein [K00626; EC 2.3.1.9]
- PS467_17635: acetyl-CoA C-acetyltransferase [K00626; EC 2.3.1.9]
- PS467_28190: acetyl-CoA C-acetyltransferase [K00626; EC 2.3.1.9]
- PS467_32855: acetyl-CoA C-acetyltransferase [K00626; EC 2.3.1.9]
- PS467_36020: acetyl-CoA C-acetyltransferase [K00626; EC 2.3.1.9]
- PS467_28390: cation:dicarboxylase symporter family transporter [K11103]
- PS467_35410: cation:dicarboxylase symporter family transporter [K11103]
- dctA (PS467_35550): (GenBank) C4-dicarboxylate transporter DctA [K11103]
- PS467_35830: cation:dicarboxylase symporter family transporter [K11103]
- PS467_02360: TRAP transporter large permease subunit [K11690]
- PS467_20165: Crp/Fnr family transcriptional regulator [K10914]
- PS467_23950: Crp/Fnr family transcriptional regulator [K10914]
- PS467_30615: Crp/Fnr family transcriptional regulator [K10914]
- PS467_41730: Crp/Fnr family transcriptional regulator [K10914]
- PS467_27430: glutaminase [K01425; EC 3.5.1.2]
- PS467_21005: cytochrome ubiquinol oxidase subunit I [K00425; EC 7.1.1.7]
- cydB (PS467_21000): (GenBank) cytochrome d ubiquinol oxidase subunit II [K00426; EC 7.1.1.7]
- PS467_02575: low molecular weight phosphotyrosine protein phosphatase [K25307; EC 3.1.3.48]
- PS467_21065: low molecular weight phosphotyrosine protein phosphatase [K25307; EC 3.1.3.48]
- PS467_28025: protein-tyrosine-phosphatase [K25307; EC 3.1.3.48]
- wecB (PS467_36725): (GenBank) UDP-N-acetylglucosamine 2-epimerase (non-hydrolyzing) [K01791; EC 5.1.3.14]
- PS467_03380: pectinesterase family protein [K01051; EC 3.1.1.11]
- PS467_00915: glycoside hydrolase family 6 protein [K01179; EC 3.2.1.4]
- PS467_10140: glycoside hydrolase family 6 protein [K01179; EC 3.2.1.4]
- PS467_16040: cellulase family glycosylhydrolase [K01179; EC 3.2.1.4]
- PS467_16500: glycoside hydrolase family 6 protein [K01179; EC 3.2.1.4]
- PS467_19895: glycoside hydrolase family 5 protein [K01179; EC 3.2.1.4]
- PS467_19905: glycoside hydrolase family 6 protein [K01179; EC 3.2.1.4]
- PS467_28970: glycoside hydrolase family 6 protein [K01179; EC 3.2.1.4]
- PS467_35430: glycoside hydrolase family 9 protein [K01179; EC 3.2.1.4]
- PS467_16045: glycoside hydrolase family 6 protein [K19668; EC 3.2.1.91]
